Glycerophospholipid metabolism in Streptomyces auratus AGR0001

Class: Membrane lipid metabolism. Proteins placed by automatic annotation (unreviewed entries).

Member: glycerol-3-phosphate dehydrogenase [NAD(P)(+)] (EC 1.1.1.94); glycerol-3-phosphate dehydrogenase (NAD(+)) (EC 1.1.1.8). Genes: gpsA (SU9_025080, J2K568)
  sn-glycerol 3-phosphate + NAD(+) = dihydroxyacetone phosphate + NADH + H(+) [RHEA:11092]
  sn-glycerol 3-phosphate + NADP(+) = dihydroxyacetone phosphate + NADPH + H(+) [RHEA:11096]
